Organism: Colletotrichum tofieldiae. Proteins placed by automatic annotation (unreviewed entries).

Sub-pathway: L-homoserine from L-aspartate
Step 2 of 3: aspartate-semialdehyde dehydrogenase (EC 1.2.1.11). Genes: CT0861_00721 (A0A161VFQ7)
  L-aspartate 4-semialdehyde + phosphate + NADP(+) = 4-phospho-L-aspartate + NADPH + H(+) [RHEA:24284]
Step 3 of 3: homoserine dehydrogenase (EC 1.1.1.3). Genes: CT0861_02674 (A0A166T0Q4)
  L-homoserine + NADP(+) = L-aspartate 4-semialdehyde + NADPH + H(+) [RHEA:15761]

Not placed at a step:
Other members. Genes: CT0861_12529 (A0A166WWY3)

Pathway: L-methionine biosynthesis via de novo pathway (amino-acid biosynthesis) in Colletotrichum tofieldiae.
